Organism: Haliscomenobacter hydrossis DSM 1100. Proteins placed by automatic annotation (unreviewed entries).

Sub-pathway: sirohydrochlorin from precorrin-2
Step 1 of 1: precorrin-2 dehydrogenase (EC 1.3.1.76). Genes: Halhy_5886 (F4KZ55)
  precorrin-2 + NAD(+) = sirohydrochlorin + NADH + 2 H(+) [RHEA:15613]

Pathway: siroheme biosynthesis (porphyrin-containing compound metabolism) in Haliscomenobacter hydrossis DSM 1100.
